Organism: Elizabethkingia occulta. Proteins placed by automatic annotation (unreviewed entries).

Sub-pathway: 2-oxobutanoate from L-threonine
Step 1 of 1: threonine ammonia-lyase (EC 4.3.1.19). Genes: ilvA (BAZ10_16935, A0A1T3MRN3)
  L-threonine = 2-oxobutanoate + NH4(+) [RHEA:22108]

Sub-pathway: L-isoleucine from 2-oxobutanoate
Step 1 of 4: acetolactate synthase (EC 2.2.1.6). Genes: BAZ10_14525 (A0A1T3MT89), BAZ10_14520 (A0A1T3MTB9)
  2 pyruvate + H(+) = (2S)-2-acetolactate + CO2 [RHEA:25249]
Step 3 of 4: dihydroxy-acid dehydratase (EC 4.2.1.9). Genes: ilvD (BAZ10_14530, A0A1T3MTG9)
  (2R)-2,3-dihydroxy-3-methylbutanoate = 3-methyl-2-oxobutanoate + H2O [RHEA:24809]
  (2R,3R)-2,3-dihydroxy-3-methylpentanoate = (S)-3-methyl-2-oxopentanoate + H2O [RHEA:27694]

Not placed at a step:
Other members. Genes: BAZ10_14515 (A0A1T3MT55)

Pathway: L-isoleucine biosynthesis (amino-acid biosynthesis) in Elizabethkingia occulta.
